Pyruvate oxidation in Kozakia baliensis DSM 14400

Genome GCF_001787335.1 (Alphaproteobacteria); 5 of 10 orthologous groups present.

- AcoB, Pyruvate/2-oxoglutarate/acetoin dehydrogenase complex, dehydrogenase (E1) component, beta subunit (COG0022; EC 1.2.4.1): A0U89_RS04805 (WP_029605122.1, 342 aa), A0U89_RS06665 (WP_070402577.1, 452 aa)
- AceF, Pyruvate/2-oxoglutarate dehydrogenase complex, dihydrolipoamide acyltransferase (E2) component (COG0508; EC 2.3.1.12): A0U89_RS00215 (WP_070401680.1, 422 aa), A0U89_RS04745 (WP_070402295.1, 415 aa), A0U89_RS04750 (WP_070402296.1, 587 aa), A0U89_RS04800 (WP_070402304.1, 374 aa), A0U89_RS06665 (WP_070402577.1, 452 aa), A0U89_RS06670 (WP_070402578.1, 416 aa)
- AcoA, TPP-dependent pyruvate or acetoin dehydrogenase subunit alpha (COG1071; EC 1.2.4.1): A0U89_RS04810 (WP_029605124.1, 321 aa), A0U89_RS06660 (WP_236622863.1, 307 aa)
- PorD, Pyruvate:ferredoxin oxidoreductase or related 2-oxoacid:ferredoxin oxidoreductase, delta subunit (COG1144; EC 1.2.7.1): A0U89_RS15965 (WP_070404233.1, 425 aa)
- PDC1, TPP-dependent 2-oxoacid decarboxylase, includes indolepyruvate decarboxylase (COG3961; EC 4.1.1.1): A0U89_RS06380 (WP_070402535.1, 577 aa), A0U89_RS10945 (WP_070403782.1, 558 aa)
Not found in this genome: PorA (COG0674), PorB (COG1013), PorG (COG1014), PflD (COG1882), AceE (COG2609)
